Solute transport > carrier-mediated transport > DMT superfamily > NST-TPT group > nucleotide sugar transporter (CSTLP)
Magnolia biondii, MapMan bin assignment (PLAZA 5.0)

Identifier: 24.2.1.1.7
Parent bin: Solute transport > carrier-mediated transport > DMT superfamily > NST-TPT group

Genes assigned to this bin (4):
- MBI17_g17491_MAGBIO
- MBI04_g31202_MAGBIO
- MBI01_g32424_MAGBIO
- MBI01_g17242_MAGBIO
